A KEGG organism pathway
Organism: Streptomyces alboflavus (Prokaryotes > Bacteria > Actinomycetota > Streptomyces)
The steps and any description are KEGG's general ones. This genome's genes are matched to them by orthology.

Reactions
- Cephalosporin C => Deacetylcephalosporin C. Cephalosporin C + H2O <=> Deacetylcephalosporin C + Acetate (R03062, EC 3.1.1.41). Catalysed by cephalosporin-C deacetylase: SMD44_07630.
- Cephalosporin C => (7R)-7-(5-Carboxy-5-oxopentanoyl)aminocephalosporinate. Cephalosporin C + H2O + Oxygen <=> (7R)-7-(5-Carboxy-5-oxopentanoyl)aminocephalosporinate + Ammonia + Hydrogen peroxide (R07400, EC 1.4.3.3). Catalysed by D-amino-acid oxidase: SMD44_07283.
- Penicillin => 6-Aminopenicillanate. Penicillin + H2O <=> Carboxylate + 6-Aminopenicillanate (R02170, EC 3.5.1.11). Catalysed by penicillin G amidase: SMD44_03557.
- Penicillin => Penicilloic acid. Penicillin + H2O <=> Penicilloic acid (R06363, EC 3.5.2.6). Catalysed by beta-lactamase class A: penP (SMD44_04975), penP (SMD44_06062).

Other genes on the map
- SMD44_05024: hypothetical protein [K19200]

The pathway described above: Penicillin and cephalosporin biosynthesis - Streptomyces alboflavus
KEGG pathway salf00311
Class: Metabolism > Biosynthesis of other secondary metabolites

Penicillins (Penams) and cephalosporins (cephems) are beta-lactam antibiotics containing 6-aminopenicillanate (6-APA) and 7-aminocephalosporanate (7-ACA) nuclei, respectively. 6-APA and 7-ACA are key intermediates for a variety of semisynthetic penicillin and cephalosporin derivatives. Penicillins are produced only by fungi, while cephalosporins (including cephamycins) are produced by fungi and bacteria. Both antibiotics are synthesized from L-2-aminoadipate, L-cysteine and L-valine through a common pathway. It starts with the condensation of these three amino acids by the non-ribosomal peptide synthetase to form the tripeptide delta-(L-2-aminoadipyl)-L-cysteinyl-D-valine (ACV). The linear ACV tripeptide is then converted to bicyclic isopenicillin N by isopenicillin N synthase, in which the beta-lactam ring is formed. Isopenicillin N is the branch point of penicillin and cephalosporin pathways.
